Organism: Fusarium fujikuroi IMI 58289. Proteins placed by automatic annotation (unreviewed entries).

Sub-pathway: protoheme from protoporphyrin-IX
Step 1 of 1: protoporphyrin ferrochelatase (EC 4.98.1.1). Genes: FFUJ_04556 (S0DNS7)
  heme b + 2 H(+) = protoporphyrin IX + Fe(2+) [RHEA:22584]

Pathway: protoheme biosynthesis (porphyrin-containing compound metabolism) in Fusarium fujikuroi IMI 58289.
